Organism: Massilia antarctica P8398, genome GCF_015689335.1 (Betaproteobacteria); 8 of 12 orthologous groups of one pathway present.

- RlmE, 23S rRNA U2552 (ribose-2'-O)-methylase RlmE/FtsJ (COG0293; EC 2.1.1.166): IV454_RS20010 (WP_054267453.1, 228 aa)
  uridine(2552) in 23S rRNA + S-adenosyl-L-methionine = 2'-O-methyluridine(2552) in 23S rRNA + S-adenosyl-L-homocysteine + H(+)
- RlmH, 23S rRNA pseudoU1915 N3-methylase RlmH (COG1576; EC 2.1.1.177): IV454_RS02225 (WP_054264401.1, 156 aa)
  pseudouridine(1915) in 23S rRNA + S-adenosyl-L-methionine = N(3)-methylpseudouridine(1915) in 23S rRNA + S-adenosyl-L-homocysteine + H(+)
- RlmJ, 23S rRNA A2030 N6-methylase RlmJ (COG2961; EC 2.1.1.266): IV454_RS18380 (WP_206087252.1, 445 aa)
  adenosine(2030) in 23S rRNA + S-adenosyl-L-methionine = N(6)-methyladenosine(2030) in 23S rRNA + S-adenosyl-L-homocysteine + H(+)
- RlmK, 23S rRNA G2069 N7-methylase RlmK or C1962 C5-methylase RlmI (COG1092; EC 2.1.1.264): IV454_RS29080 (WP_054263341.1, 212 aa)
  guanosine(2069) in 23S rRNA + S-adenosyl-L-methionine = N(2)-methylguanosine(2069) in 23S rRNA + S-adenosyl-L-homocysteine + H(+)
- RlmL, 23S rRNA G2445 N2-methylase RlmL (COG0116; EC 2.1.1.173): IV454_RS05195 (WP_206092560.1, 389 aa)
  guanosine(2445) in 23S rRNA + S-adenosyl-L-methionine = N(2)-methylguanosine(2445) in 23S rRNA + S-adenosyl-L-homocysteine + H(+)
- RlmN, 23S rRNA A2503 and tRNA A37 adenine C2-methylase RlmN (COG0820; EC 2.1.1.192): IV454_RS04070 (WP_206090435.1, 346 aa), IV454_RS31230 (WP_054263773.1, 389 aa)
  (1) adenosine(2503) in 23S rRNA + 2 reduced [2Fe-2S]-[ferredoxin] + 2 S-adenosyl-L-methionine = 2-methyladenosine(2503) in 23S rRNA + 5'-deoxyadenosine + L-methionine + 2 oxidized [2Fe-2S]-[ferredoxin] + S-adenosyl-L-homocysteine. (2) adenosine(37) in tRNA + 2 reduced [2Fe-2S]-[ferredoxin] + 2 S-adenosyl-L-methionine = 2-methyladenosine(37) in tRNA + 5'-deoxyadenosine + L-methionine + 2 oxidized [2Fe-2S]-[ferredoxin] + S-adenosyl-L-homocysteine
- RlhA, 23S rRNA C2501 and tRNA U34 5'-hydroxylation protein RlhA/YrrN/YrrO (COG0826): IV454_RS25420 (WP_206092817.1, 299 aa), IV454_RS25425 (WP_206088428.1, 344 aa)
- RluA, 23S rRNA- or tRNA-specific pseudouridine synthase RluA (COG0564; EC 5.4.99.28;EC 5.4.99.29): IV454_RS01020 (WP_206089800.1, 330 aa), IV454_RS12835 (WP_206091761.1, 302 aa), IV454_RS22215 (WP_206087875.1, 349 aa)
  uridine(32) in tRNA = pseudouridine(32) in tRNA; uridine(746) in 23S rRNA = pseudouridine(746) in 23S rRNA
Not found in this genome: RlmF (COG3129), RlmM (COG2933), MrnC (COG1939), YhaM (COG3481)

Pathway or system: 23S rRNA modification.
